Wybutosine-tRNA(Phe) biosynthesis in Melopsittacus undulatus

Class: tRNA modification. Proteins placed by automatic annotation (unreviewed entries).

Member: tRNA 4-demethylwyosine synthase (AdoMet-dependent) (EC 4.1.3.44). Genes: LOC101870304 (A0A8C6J827)
  N(1)-methylguanosine(37) in tRNA(Phe) + pyruvate + S-adenosyl-L-methionine = 4-demethylwyosine(37) in tRNA(Phe) + 5'-deoxyadenosine + L-methionine + CO2 + H2O [RHEA:36347]
Member: tRNA(Phe) 7-[(3-amino-3-carboxypropyl)-4-demethylwyosine(37)-N(4)]-methyltransferase (EC 2.1.1.282). Genes: LOC101868496 (A0A8C6JU80)
  4-demethyl-7-[(3S)-3-amino-3-carboxypropyl]wyosine(37) in tRNA(Phe) + S-adenosyl-L-methionine = 7-[(3S)-3-amino-3-carboxypropyl]wyosine(37) in tRNA(Phe) + S-adenosyl-L-homocysteine + H(+) [RHEA:36635]
